# External stimuli response > pathogen > pattern-triggered immunity (PTI) network > fungal elicitor response

Organism: Tripterygium wilfordii
Source: MapMan bin assignment (PLAZA 5.0)

External stimuli response > pathogen > pattern-triggered immunity (PTI) network > fungal elicitor response > CERK1-LYK5 chitin receptor complex (3):
- TWI36G1589
- TWI36G0354
- TWI75G1445

External stimuli response > pathogen > pattern-triggered immunity (PTI) network > fungal elicitor response > chitin receptor protein kinase (CEBiP) (1):
TWI79G1212

External stimuli response > pathogen > pattern-triggered immunity (PTI) network > fungal elicitor response > protein kinase (PBL27/RLCK185) (9):
TWI09G0564 TWI15G0709 TWI18G0161 TWI36G0263 TWI38G2209 TWI53G0908 TWI53G1904 TWI63G0576 TWI75G1798

Identifier: 26.9.1.2
Parent bin: External stimuli response > pathogen > pattern-triggered immunity (PTI) network
Child terms with annotated genes: External stimuli response > pathogen > pattern-triggered immunity (PTI) network > fungal elicitor response > CERK1-LYK5 chitin receptor complex (3); External stimuli response > pathogen > pattern-triggered immunity (PTI) network > fungal elicitor response > chitin receptor protein kinase (CEBiP) (1); External stimuli response > pathogen > pattern-triggered immunity (PTI) network > fungal elicitor response > protein kinase (PBL27/RLCK185) (9)
